Organism: Allosaccharopolyspora coralli. Proteins placed by automatic annotation (unreviewed entries).

Sub-pathway: (R)-pantoate from 3-methyl-2-oxobutanoate
Step 1 of 2: 3-methyl-2-oxobutanoate hydroxymethyltransferase (EC 2.1.2.11). Genes: panB (GIY23_07395, A0A5Q3QD09)
  (6R)-5,10-methylene-5,6,7,8-tetrahydrofolate + 3-methyl-2-oxobutanoate + H2O = 2-dehydropantoate + (6S)-5,6,7,8-tetrahydrofolate [RHEA:11824]
Step 2 of 2: 2-dehydropantoate 2-reductase (EC 1.1.1.169). Genes: GIY23_08285 (A0A5Q3Q4H7)
  (R)-pantoate + NADP(+) = 2-dehydropantoate + NADPH + H(+) [RHEA:16233]

Sub-pathway: beta-alanine from L-aspartate
Step 1 of 1: aspartate 1-decarboxylase (EC 4.1.1.11). Genes: panD (GIY23_01655, A0A5Q3Q1H2)
  L-aspartate + H(+) = beta-alanine + CO2 [RHEA:19497]

Sub-pathway: (R)-pantothenate from (R)-pantoate and beta-alanine
Step 1 of 1: pantoate--beta-alanine ligase (AMP-forming) (EC 6.3.2.1). Genes: panC (GIY23_01650, A0A5Q3QBC9)
  (R)-pantoate + beta-alanine + ATP = (R)-pantothenate + AMP + diphosphate + H(+) [RHEA:10912]

Pathway: (R)-pantothenate biosynthesis (cofactor biosynthesis) in Allosaccharopolyspora coralli.
